Peptidyl-diphthamide biosynthesis in Macleaya cordata

Class: Protein modification. Proteins placed by automatic annotation (unreviewed entries).

Member: 2-(3-amino-3-carboxypropyl)histidine synthase (EC 2.5.1.108). Genes: BVC80_9073g67 (A0A200PTX4), BVC80_1831g181 (A0A200R7D6), BVC80_4785g1 (A0A200R9G8)
  L-histidyl-[translation elongation factor 2] + S-adenosyl-L-methionine = 2-[(3S)-amino-3-carboxypropyl]-L-histidyl-[translation elongation factor 2] + S-methyl-5'-thioadenosine + H(+) [RHEA:36783]
Member: diphthine methyl ester synthase (EC 2.1.1.314). Genes: BVC80_757g14 (A0A200QRX6)
  2-[(3S)-amino-3-carboxypropyl]-L-histidyl-[translation elongation factor 2] + 4 S-adenosyl-L-methionine = diphthine methyl ester-[translation elongation factor 2] + 4 S-adenosyl-L-homocysteine + 3 H(+) [RHEA:42652]
Other members. Genes: BVC80_8801g3 (A0A200QEF1)
